# RNA biosynthesis > transcriptional regulation > transcription factor (TIFY)

Organism: Trochodendron aralioides
Source: MapMan bin assignment (PLAZA 5.0)

Genes assigned to this bin (15):
- TAR362G0460
- TAR371G1067
- TAR374G0139
- TAR383G0458
- TAR488G0001
- TAR622G0175
- TAR622G0521
- TAR624G0146
- TAR624G0161
- TAR626G0560
- TAR626G1320
- TAR626G1845
- TAR629G1897
- TAR636G0300
- TAR691G0001

Identifier: 15.5.43
Parent bin: RNA biosynthesis > transcriptional regulation
